DNA replication in Amycolatopsis arida

Class: Genetic information processing. Proteins placed by automatic annotation (unreviewed entries).

Member: ribonucleoside-diphosphate reductase (EC 1.17.4.1). Genes: SAMN05421810_10883 (A0A1I5YZ55), SAMN05421810_10884 (A0A1I5YZR7)
  a 2'-deoxyribonucleoside 5'-diphosphate + [thioredoxin]-disulfide + H2O = a ribonucleoside 5'-diphosphate + [thioredoxin]-dithiol [RHEA:23252]
